Staphylococcus aureus JMUB3031

Carbohydrate-active enzymes of this genome, by CAZy family (locus or protein name [GenBank protein]).
Taxonomy ID: 1280
Lineage: cellular organisms; Bacteria; Bacillati; Bacillota; Bacilli; Caryophanales; Staphylococcaceae; Staphylococcus
Glycoside Hydrolases (GH) in 14 proteins; GlycosylTransferases (GT) in 22 proteins; Polysaccharide Lyases (PL) in 1 proteins; Carbohydrate Esterases (CE) in 2 proteins; Carbohydrate-Binding Modules (CBM) in 6 proteins

GH1 (2): JMUB3031_2260 (LacG) [BBG11621.1]; JMUB3031_0248 (BglA) [BBG09685.1]
GH13 (2): JMUB3031_0442 [BBG09878.1]; JMUB3031_1553 (MalA) [BBG10966.1]
GH32 (1): JMUB3031_2097 (ScrB) [BBG11472.1]
GH73 (5): JMUB3031_2364 [BBG11725.1]; JMUB3031_1809 [BBG11222.1]; JMUB3031_0963 (AtL) [BBG10377.1]; JMUB3031_2709 [BBG12070.1]; JMUB3031_1096 [BBG10510.1]
GH170 (1): JMUB3031_0171 [BBG09608.1]
GHnc (3): JMUB3031_2631 (IsaA) [BBG11992.1]; JMUB3031_2159 (SceD) [BBG11529.1]; JMUB3031_2029 [BBG11404.1]
GT2 (5): JMUB3031_0639 (TagX) [BBG10056.1]; JMUB3031_0702 [BBG10119.1]; JMUB3031_2625 (CrtQ) [BBG11986.1]; JMUB3031_2736 (IcaA) [BBG12097.1]; JMUB3031_0240 [BBG09677.1]
GT4 (7): JMUB3031_2713 [BBG12074.1]; JMUB3031_0556 [BBG09973.1]; JMUB3031_0557 [BBG09974.1]; JMUB3031_1441 [BBG10854.1]; JMUB3031_0109 [BBG09546.1]; JMUB3031_0142 (CapL) [BBG09579.1]; JMUB3031_0947 [BBG10361.1]
GT8 (1): JMUB3031_2712 [BBG12073.1]
GT26 (1): JMUB3031_0635 (TagA) [BBG10052.1]
GT28 (2): JMUB3031_1399 (MurG) [BBG10812.1]; JMUB3031_0926 (UgtP) [BBG10342.1]
GT51 (3): JMUB3031_1433 (Pbp2) [BBG10846.1]; JMUB3031_1767 (SgtA) [BBG11180.1]; JMUB3031_1949 [BBG11324.1]
GT119 (2): JMUB3031_1022 [BBG10436.1]; JMUB3031_2146 [BBG11516.1]
GTnc (1): JMUB3031_0138 (CapH) [BBG09575.1]
PL8 (1): JMUB3031_2272 (HysA) [BBG11633.1]
CE4 (1): JMUB3031_2738 (IcaB) [BBG12099.1]
CE9 (1): JMUB3031_0699 (NagA) [BBG10116.1]
CBM50 (4): JMUB3031_0754 [BBG10171.1]; JMUB3031_0089 (SpA) [BBG09526.1]; JMUB3031_1462 (EbpS) [BBG10875.1]; JMUB3031_1222 (LytN) [BBG10635.1]
CBM50+CBM50 (1): JMUB3031_0663 [BBG10080.1]
CBM50+CBM50+CBM50 (1): JMUB3031_0430 (Sle1) [BBG09867.1]